Organism: Georgenia yuyongxinii. Proteins placed by automatic annotation (unreviewed entries).

Sub-pathway: L-leucine from 3-methyl-2-oxobutanoate
Step 1 of 4: 2-isopropylmalate synthase (EC 2.3.3.13). Genes: leuA (FJ693_09575, A0A552WS79)
  3-methyl-2-oxobutanoate + acetyl-CoA + H2O = (2S)-2-isopropylmalate + CoA + H(+) [RHEA:21524]
Step 2 of 4: 3-isopropylmalate dehydratase (EC 4.2.1.33). Genes: leuD (FJ693_09355, A0A552WRQ7), leuC (FJ693_09360, A0A552WRT4)
  (2R,3S)-3-isopropylmalate = (2S)-2-isopropylmalate [RHEA:32287]
Step 3 of 4: 3-isopropylmalate dehydrogenase (EC 1.1.1.85). Genes: leuB (FJ693_12785, A0A552WPV5)
  (2R,3S)-3-isopropylmalate + NAD(+) = 4-methyl-2-oxopentanoate + CO2 + NADH [RHEA:32271]
Step 4 of 4: branched-chain-amino-acid transaminase (EC 2.6.1.42). Genes: ilvE (FJ693_00145, A0A552WXJ0)
  L-leucine + 2-oxoglutarate = 4-methyl-2-oxopentanoate + L-glutamate [RHEA:18321]
  L-isoleucine + 2-oxoglutarate = (S)-3-methyl-2-oxopentanoate + L-glutamate [RHEA:24801]
  L-valine + 2-oxoglutarate = 3-methyl-2-oxobutanoate + L-glutamate [RHEA:24813]
Step 4 of 4: branched-chain-amino-acid transaminase (EC 2.6.1.42). Genes: FJ693_12790 (A0A552WPF1)
  L-leucine + 2-oxoglutarate = 4-methyl-2-oxopentanoate + L-glutamate [RHEA:18321]
  L-valine + 2-oxoglutarate = 3-methyl-2-oxobutanoate + L-glutamate [RHEA:24813]
  L-isoleucine + 2-oxoglutarate = (S)-3-methyl-2-oxopentanoate + L-glutamate [RHEA:24801]

Pathway: L-leucine biosynthesis (amino-acid biosynthesis) in Georgenia yuyongxinii.
